Alanine and Aspartate Metabolism in Rheinheimera baltica DSM 14885
Subsystem of EMBL GEMs Rheinheimera baltica DSM 14885, a genome-scale metabolic model of Rheinheimera baltica DSM 14885. It holds 7 reactions and 10 genes.
The model file names no subsystems; reactions are grouped by the subsystem or pathway that their identifiers have in BiGG, VMH, KEGG or MetaCyc, so a group may be only a fragment of its pathway.

- L-Alanine <=> D-Alanine in the cytosol. Alanine racemase (EC 5.1.1.1), encoded by WP_027672329.1.
- 2-Oxoglutarate + L-Alanine <=> L-Glutamate + Pyruvate in the cytosol. L-alanine transaminase (EC 2.6.1.2), encoded by WP_027670630.1.
- 2-Oxoglutarate + L-Aspartate <=> L-Glutamate + Oxaloacetate in the cytosol. Aspartate transaminase (EC 2.6.1.1), encoded by WP_027671218.1 or WP_027671567.1.
- L-Asparagine + H2O => L-Aspartate + Ammonium in the periplasm. L-asparaginase (EC 3.5.1.38), encoded by WP_027670671.1.
- L-Asparagine + H2O => L-Aspartate + Ammonium in the cytosol. L-asparaginase (EC 3.5.1.38), encoded by WP_027670671.1 or WP_027672461.1.
- L-Aspartate + ATP + L-Glutamine + H2O => AMP + L-Asparagine + L-Glutamate + H+ + Diphosphate in the cytosol. Asparagine synthase (glutamine-hydrolysing) (EC 6.3.5.4), encoded by WP_027669454.1 or WP_027670816.1 or WP_027671317.1.
- L-Aspartate + H2O + O2 => Hydrogen peroxide + Ammonium + Oxaloacetate in the cytosol. L-aspartate oxidase (EC 1.4.3.2), encoded by WP_027670459.1.